Organism: Thiobacillus denitrificans. Proteins placed by automatic annotation (unreviewed entries).

Member: anhydro-N-acetylmuramic acid kinase (EC 2.7.1.170). Genes: anmK (ABW22_03360, A0A106BT32)
  1,6-anhydro-N-acetyl-beta-muramate + ATP + H2O = N-acetyl-D-muramate 6-phosphate + ADP + H(+) [RHEA:24952]

Pathway: 1,6-anhydro-N-acetylmuramate degradation (amino-sugar metabolism) in Thiobacillus denitrificans.
